Phosphatidylethanolamine biosynthesis in Rhizobacter koreensis

Class: Phospholipid metabolism. Proteins placed by automatic annotation (unreviewed entries).

Sub-pathway: phosphatidylethanolamine from CDP-diacylglycerol
Step 2 of 2: phosphatidylserine decarboxylase (EC 4.1.1.65). Genes: psd (HQN59_14300, A0A7Y6TX99)
  a 1,2-diacyl-sn-glycero-3-phospho-L-serine + H(+) = a 1,2-diacyl-sn-glycero-3-phosphoethanolamine + CO2 [RHEA:20828]
